Organism: Cynara cardunculus var. scolymus

Inferred computationally, by protein orthology, from the curated rice pathway; names of forms and residue numbers follow that pathway's proteins.

Steps:

(1) (+)-abscisic acid 8'-hydroxylase
ABA + NADPH + H+ + O2 -> 8'-hydroxyabscisate + NADP+ + H2O
Location: cytosol
Catalyst: Homologues of cytochrome P450 (LOC_OS02G47470.1), (+)-abscisic acid 8'-hydroxylase activity (EC 1.14.14.137)
Where:
  ABA = (+)-abscisate
  Homologues of cytochrome P450 (LOC_OS02G47470.1) = any of Ccrd_002790, Ccrd_006310

Participating genes (2): Ccrd_002790, Ccrd_006310

These steps make up the pathway: Phaseic acid biosynthesis
Plant Reactome R-CCD-1119609; GO: phaseic acid biosynthetic process (GO:0010379)

Parent pathway: Secondary metabolism